Organism: Brachybacterium vulturis. Proteins placed by automatic annotation (unreviewed entries).

Sub-pathway: L-serine from 3-phospho-D-glycerate
Step 1 of 3: phosphoglycerate dehydrogenase (EC 1.1.1.95); 2-oxoglutarate reductase (EC 1.1.1.399). Genes: CFK38_09500 (A0A291GNS0)
  (2R)-3-phosphoglycerate + NAD(+) = 3-phosphooxypyruvate + NADH + H(+) [RHEA:12641]
  (R)-2-hydroxyglutarate + NAD(+) = 2-oxoglutarate + NADH + H(+) [RHEA:49612]
Step 2 of 3: phosphoserine transaminase (EC 2.6.1.52). Genes: CFK38_12800 (A0A291GPL4)
  O-phospho-L-serine + 2-oxoglutarate = 3-phosphooxypyruvate + L-glutamate [RHEA:14329]
  4-(phosphooxy)-L-threonine + 2-oxoglutarate = (R)-3-hydroxy-2-oxo-4-phosphooxybutanoate + L-glutamate [RHEA:16573]
Step 3 of 3: phosphoserine phosphatase (EC 3.1.3.3). Genes: serB (CFK38_11005, A0A291GNQ8)
  O-phospho-D-serine + H2O = D-serine + phosphate [RHEA:24873]
  O-phospho-L-serine + H2O = L-serine + phosphate [RHEA:21208]

Pathway: L-serine biosynthesis (amino-acid biosynthesis) in Brachybacterium vulturis.
